Organism: Mus musculus (translated from human by orthology)

Regulation collected from pathway and interaction resources:
- Camk2a (Calcium/calmodulin-dependent protein kinase type II subunit alpha) acts on [this gene product] [PhosphoSite; PMID 27889915]
- Cav1 (Caveolin-1) inhibits [this gene product] [SIGNOR; PMID 26690923]
- Sgk1 (Serine/threonine-protein kinase Sgk1) activates [this gene product] [HPRD, PhosphoPoint, PhosphoSite, SIGNOR, iPTMnet; PMID 12911626]
- Signalling regulators without a cited paper, each inhibits [this gene product]: Arl6ip5 [Wang]
- Jun (Transcription factor Jun) induces transcription of [this gene product] [NTNU.Curated; PMID 17151912, 18371048]
- Ar (Androgen receptor) regulates transcription of [this gene product] [HTRIdb; PMID 20610535]
- Creb1 (Cyclic AMP-responsive element-binding protein 1) induces transcription of [this gene product] [ExTRI, NTNU.Curated; PMID 18371048]
- Lrrfip1 (Leucine-rich repeat flightless-interacting protein 1) induces transcription of [this gene product] [ExTRI, NTNU.Curated; PMID 16520390]
- Sp1 induces transcription of [this gene product] [ExTRI, NTNU.Curated; PMID 20018729]
- Sp3 (Transcription factor Sp3) induces transcription of [this gene product] [RegNetwork, TRED, TRRUST, DoRothEA confidence A; PMID 14713304]
- Usf1 (Upstream stimulatory factor 1) induces transcription of [this gene product] [RegNetwork, TRED, TRRUST, DoRothEA confidence A; PMID 14713304]
- Yy1 (Transcriptional repressor protein YY1) represses transcription of [this gene product] [ExTRI, NTNU.Curated; PMID 24469401]
- Phosphorylation at Thr26 by Camk2a [PhosphoSite]
- Phosphorylation at Thr37 by Camk2a [PhosphoSite]
- Phosphorylation at Thr482 by Sgk1 [HPRD, KEA, SIGNOR; PMID 12911626]

Target: Slc1a3
Identifier: P56564
Protein name: Excitatory amino acid transporter 1